XMP biosynthesis via de novo pathway in Pseudomyxococcus hansupus

Class: Purine metabolism. Proteins placed by automatic annotation (unreviewed entries).

Sub-pathway: XMP from IMP
Step 1 of 1: IMP dehydrogenase (EC 1.1.1.205). Genes: guaB (A176_003157, A0A0H4WY20)
  IMP + NAD(+) + H2O = XMP + NADH + H(+) [RHEA:11708]
